Organism: Fusarium pseudoanthophilum. Proteins placed by automatic annotation (unreviewed entries).

Sub-pathway: L-homoserine from L-aspartate
Step 2 of 3: aspartate-semialdehyde dehydrogenase (EC 1.2.1.11). Genes: FPANT_4648 (A0A8H5UQJ4)
  L-aspartate 4-semialdehyde + phosphate + NADP(+) = 4-phospho-L-aspartate + NADPH + H(+) [RHEA:24284]
Step 3 of 3: homoserine dehydrogenase (EC 1.1.1.3). Genes: FPANT_4737 (A0A8H5UQA5)
  L-homoserine + NADP(+) = L-aspartate 4-semialdehyde + NADPH + H(+) [RHEA:15761]

Not placed at a step:
Other members. Genes: FPANT_9060 (A0A8H5NZE5)

Pathway: L-methionine biosynthesis via de novo pathway (amino-acid biosynthesis) in Fusarium pseudoanthophilum.
